Organism: Flavonifractor plautii YL31, genome GCF_001688625.2 (Clostridia); 1 of 27 orthologous groups of one pathway present.

- GspO, Type II secretion system/type IV prepilin peptidase GspO/PulO/PilD (COG1989): A4U99_RS02645 (WP_055271721.1, 148 aa)
Not found in this genome: EpsS (COG6003), FimT (COG4970), GspC (COG3031), GspD (COG1450), GspE (COG2804), GspF (COG1459), GspL (COG4972), GspM (COG3166), GspN (COG6001), GspO (COG2165), GspS (COG6002), ComE (COG4796), PulJ (COG4795), PilO (COG3167), FimV (COG3170), PilA (COG4969), PilE (COG4968), PilF (COG3063), PilJ (COG6004), PilT (COG2805), PilV (COG4967), PilW (COG4966), PilX (COG4726), PilY1 (COG3419), PilX2 (COG6006), PilY2 (COG6005)

Pathway or system: Type II secretion/Type IV pili.
